Pathway: Oxidative phosphorylation - Mycolicibacterium rufum
KEGG pathway mrf00190
Organism: Mycolicibacterium rufum (Prokaryotes > Bacteria > Actinomycetota > Mycolicibacterium)
The steps and any description are KEGG's general ones. This genome's genes are matched to them by orthology.
Class: Metabolism > Energy metabolism

[Reactions]
- Succinate + Quinone => Fumarate + Hydroquinone. Quinone + Succinate <=> Hydroquinone + Fumarate (R02164, EC 1.3.5.1). Catalysed by succinate dehydrogenase flavoprotein subunit: MJO55_01330, sdhA (MJO55_06625); succinate dehydrogenase iron-sulfur subunit: MJO55_01325, MJO55_06620; succinate dehydrogenase cytochrome b subunit: sdhC (MJO55_06635); succinate dehydrogenase membrane anchor subunit: MJO55_06630.
- Ubiquinone + NADH + H+ => Ubiquinol + NAD+. Ubiquinone + NADH + H+ + 4 H+ <=> Ubiquinol + NAD+ + 4 H+ (R11945, EC 7.1.1.2). Catalysed by NADH-quinone oxidoreductase subunit A: MJO55_08470; NADH-quinone oxidoreductase subunit B: MJO55_08465; NADH-quinone oxidoreductase subunit C: MJO55_08460; NADH-quinone oxidoreductase subunit D: MJO55_08455; NADH-quinone oxidoreductase subunit E: nuoE (MJO55_08450); NADH-quinone oxidoreductase subunit F: nuoF (MJO55_08445); NADH-quinone oxidoreductase subunit G: MJO55_08440; NADH-quinone oxidoreductase subunit H: nuoH (MJO55_08435); NADH-quinone oxidoreductase subunit I: nuoI (MJO55_08430); NADH-quinone oxidoreductase subunit J: MJO55_08425; NADH-quinone oxidoreductase subunit K: nuoK (MJO55_08420); NADH-quinone oxidoreductase subunit L: nuoL (MJO55_08415); NADH-quinone oxidoreductase subunit M: MJO55_08410; NADH-quinone oxidoreductase subunit N: nuoN (MJO55_08405).

[Other genes on the map]
- MJO55_27265: NAD(P)/FAD-dependent oxidoreductase [K03885; EC 1.6.5.9]
- MJO55_14195: NAD(P)/FAD-dependent oxidoreductase [K03885; EC 1.6.5.9]
- MJO55_14790: NAD(P)/FAD-dependent oxidoreductase [K03885; EC 1.6.5.9]
- MJO55_21925: FAD-dependent oxidoreductase [K03885; EC 1.6.5.9]
- MJO55_16565: ubiquinol-cytochrome c reductase iron-sulfur subunit [K03890; EC 7.1.1.8]
- MJO55_16570: ubiquinol-cytochrome c reductase cytochrome b subunit [K03891; EC 7.1.1.8]
- MJO55_16560: cytochrome c [K03889; EC 7.1.1.8]
- MJO55_12330: heme o synthase [K02257; EC 2.5.1.141]
- MJO55_16585: cytochrome c oxidase subunit 4 [K27109; EC 7.1.1.9]
- MJO55_28465: heme-copper oxidase subunit III [K02276; EC 7.1.1.9]
- MJO55_16555: heme-copper oxidase subunit III [K02276; EC 7.1.1.9]
- ctaD (MJO55_25665): cytochrome c oxidase subunit I [K02274; EC 7.1.1.9]
- ctaD (MJO55_28505): cytochrome c oxidase subunit I [K02274; EC 7.1.1.9]
- ctaD (MJO55_09355): cytochrome c oxidase subunit I [K02274; EC 7.1.1.9]
- MJO55_16590: cytochrome c oxidase subunit II [K02275; EC 7.1.1.9]
- MJO55_12340: heme A synthase [K02259; EC 1.17.99.9]
- MJO55_12905: cytochrome ubiquinol oxidase subunit I [K00425; EC 7.1.1.7]
- cydB (MJO55_12900): cytochrome d ubiquinol oxidase subunit II [K00426; EC 7.1.1.7]
- atpA (MJO55_19620): F0F1 ATP synthase subunit alpha [K02111; EC 7.1.2.2, 7.2.2.1]
- atpD (MJO55_19610): F0F1 ATP synthase subunit beta [K02112; EC 7.1.2.2, 7.2.2.1]
- MJO55_19615: F0F1 ATP synthase subunit gamma [K02115]
- MJO55_19625: F0F1 ATP synthase subunit B/delta [K02109]
- MJO55_19605: F0F1 ATP synthase subunit epsilon [K02114]
- atpB (MJO55_19640): F0F1 ATP synthase subunit A [K02108]
- MJO55_19630: F0F1 ATP synthase subunit B [K02109]
- MJO55_19635: F0F1 ATP synthase subunit C [K02110]
- MJO55_24600: inorganic diphosphatase [K01507; EC 3.6.1.1]
- MJO55_09650: RNA degradosome polyphosphate kinase [K00937; EC 2.7.4.1]
- ppk2 (MJO55_03060): polyphosphate kinase 2 [K22468; EC 2.7.4.34]
- ppk2 (MJO55_07615): polyphosphate kinase 2 [K22468; EC 2.7.4.34]

[Modules complete in this genome]
- NADH:quinone oxidoreductase, prokaryotes (M00144)
- Succinate dehydrogenase, prokaryotes (M00149)
- Cytochrome bc1 complex respiratory unit (M00151)
- Cytochrome c oxidase, prokaryotes (M00155)
- F-type ATPase, prokaryotes and chloroplasts (M00157)
